Organism: Helianthus annuus
Source: MapMan bin assignment (PLAZA 5.0)

Genes assigned to this bin (5):
HanXRQChr08g0229911, HanXRQChr13g0399081, HanXRQChr05g0133241, HanXRQChr01g0001961, HanXRQChr02g0044431

MapMan bin: External stimuli response > light > UV-A/blue light > cryptochrome-mediated photoperception > cryptochrome-signalling inhibitor (BIC)
Identifier: 26.1.2.1.3
Parent bin: External stimuli response > light > UV-A/blue light > cryptochrome-mediated photoperception
